FMN biosynthesis in Vitrella brassicaformis

Class: Cofactor biosynthesis. Proteins placed by automatic annotation (unreviewed entries).

Other members. Genes: Vbra_16866 (A0A0G4G469)
